MapMan bin: Protein homeostasis > ubiquitin-proteasome system > 26S proteasome > 20S core particle > beta-type components > component beta type-7
Species: Citrus clementina
Database: MapMan bin assignment (PLAZA 5.0)
Identifier: 19.2.5.1.2.7
Parent bin: Protein homeostasis > ubiquitin-proteasome system > 26S proteasome > 20S core particle > beta-type components

Genes assigned to this bin (1):
- LOC18033979 (proteasome subunit beta type-4)
